Glycerol degradation via glycerol kinase pathway in Gluconobacter kanchanaburiensis NBRC 103587

Class: Polyol metabolism. Proteins placed by automatic annotation (unreviewed entries).

Sub-pathway: sn-glycerol 3-phosphate from glycerol
Step 1 of 1: glycerol kinase (EC 2.7.1.30). Genes: glpK (GKA01_14230, A0A511B710)
  glycerol + ATP = sn-glycerol 3-phosphate + ADP + H(+) [RHEA:21644]
